Mismatch repair - Burkholderia cepacia DDS 7H-2
KEGG pathway bced03430
Organism: Burkholderia cepacia DDS 7H-2 (Prokaryotes > Bacteria > Betaproteobacteria > Burkholderia)
The steps and any description are KEGG's general ones. This genome's genes are matched to them by orthology.
Class: Genetic Information Processing > Replication and repair

Genes:
- mutS (DM42_2999): DNA mismatch repair protein MutS [K03555]
- mutL (DM42_1072): DNA mismatch repair MutL family protein [K03572]
- DM42_258: hypothetical protein [K03657; EC 5.6.2.4]
- DM42_624: hypothetical protein [K03657; EC 5.6.2.4]
- xseA (DM42_2524): exodeoxyribonuclease VII, large subunit [K03601; EC 3.1.11.6]
- xseB (DM42_4178): exodeoxyribonuclease VII, small subunit [K03602; EC 3.1.11.6]
- recJ (DM42_2972): single-stranded-DNA-specific exonuclease RecJ [K07462; EC 3.1.-.-]
- ssb (DM42_2293): single-stranded DNA-binding family protein [K03111]
- DM42_591: single-strand binding family protein [K03111]
- dnaE (DM42_2745): DNA polymerase III, alpha subunit [K02337; EC 2.7.7.7]
- dnaN (DM42_1785): DNA polymerase III, beta subunit [K02338; EC 2.7.7.7]
- dnaX (DM42_3273): DNA polymerase III, subunit gamma and tau [K02343; EC 2.7.7.7]
- holA (DM42_1187): DNA polymerase III, delta subunit [K02340; EC 2.7.7.7]
- holB (DM42_3209): DNA polymerase III, delta' subunit [K02341; EC 2.7.7.7]
- DM42_3110: exonuclease, DNA polymerase III, epsilon subunit family domain protein [K02342; EC 2.7.7.7]
- dnaQ (DM42_437): DNA polymerase III, epsilon subunit [K02342; EC 2.7.7.7]
- DM42_827: exonuclease, DNA polymerase III, epsilon subunit family domain protein [K02342; EC 2.7.7.7]
- DM42_2603: DNA polymerase III chi subunit, HolC family protein [K02339; EC 2.7.7.7]
- ligA (DM42_3074): DNA ligase, NAD-dependent [K01972; EC 6.5.1.2]
